MapMan bin: Redox homeostasis > thiol-based redox regulation > thioredoxin activities
Species: Brassica rapa
Database: MapMan bin assignment (PLAZA 5.0)
Identifier: 10.4.3
Parent bin: Redox homeostasis > thiol-based redox regulation
Child terms with annotated genes: Redox homeostasis > thiol-based redox regulation > thioredoxin activities > F-type thioredoxin (3); Redox homeostasis > thiol-based redox regulation > thioredoxin activities > plastidial thioredoxin (CDSP32) (2); Redox homeostasis > thiol-based redox regulation > thioredoxin activities > H-type thioredoxin (17); Redox homeostasis > thiol-based redox regulation > thioredoxin activities > O-type thioredoxin (2); Redox homeostasis > thiol-based redox regulation > thioredoxin activities > X-type thioredoxin (1); Redox homeostasis > thiol-based redox regulation > thioredoxin activities > atypical thioredoxin (ACHT) (7); Redox homeostasis > thiol-based redox regulation > thioredoxin activities > Y-type thioredoxin (1); Redox homeostasis > thiol-based redox regulation > thioredoxin activities > Z-type thioredoxin (2); Redox homeostasis > thiol-based redox regulation > thioredoxin activities > nucleoredoxin (2); Redox homeostasis > thiol-based redox regulation > thioredoxin activities > plastidial thioredoxin (WCRKC) (2)

Redox homeostasis > thiol-based redox regulation > thioredoxin activities > F-type thioredoxin (3):
BraA01t04621Z, BraA02t05322Z, BraA06t23293Z

Redox homeostasis > thiol-based redox regulation > thioredoxin activities > plastidial thioredoxin (CDSP32) (2):
- BraA02t07074Z
- BraA07t31693Z

Redox homeostasis > thiol-based redox regulation > thioredoxin activities > H-type thioredoxin (17):
BraA03t12808Z, BraA03t13916Z, BraA04t16102Z, BraA04t18835Z, BraA05t22023Z, BraA06t24696Z, BraA07t29713Z, BraA07t29959Z, BraA07t30769Z, BraA07t30770Z, BraA08t32627Z, BraA09t37426Z, BraA09t37626Z, BraA09t39872Z, BraA09t40390Z, BraA09t41790Z, BraA10t42955Z

Redox homeostasis > thiol-based redox regulation > thioredoxin activities > O-type thioredoxin (2):
BraA09t39048Z, BraA04t18174Z

Redox homeostasis > thiol-based redox regulation > thioredoxin activities > X-type thioredoxin (1):
BraA06t23533Z

Redox homeostasis > thiol-based redox regulation > thioredoxin activities > atypical thioredoxin (ACHT) (7):
BraA01t00793Z, BraA01t01699Z, BraA03t13826Z, BraA03t14960Z, BraA04t18061Z, BraA06t23764Z, BraA09t41929Z

Redox homeostasis > thiol-based redox regulation > thioredoxin activities > Y-type thioredoxin (1):
- BraA07t31766Z

Redox homeostasis > thiol-based redox regulation > thioredoxin activities > Z-type thioredoxin (2):
BraA05t22856Z, BraA01t04419Z

Redox homeostasis > thiol-based redox regulation > thioredoxin activities > nucleoredoxin (2):
BraA01t00654Z BraA01t02973Z

Redox homeostasis > thiol-based redox regulation > thioredoxin activities > plastidial thioredoxin (WCRKC) (2):
BraA10t45011Z, BraA10t45234Z
